External stimuli response > salinity > SOS (Salt Overly Sensitive) signalling pathway > pyridoxal kinase (SOS4/SNO1)
Cardamine hirsuta, MapMan bin assignment (PLAZA 5.0)

Identifier: 26.6.1.3
Parent bin: External stimuli response > salinity > SOS (Salt Overly Sensitive) signalling pathway

Genes assigned to this bin (1):
- CARHR214890
